Organism: Roseovarius lutimaris. Proteins placed by automatic annotation (unreviewed entries).

Sub-pathway: FAD from FMN
Step 1 of 1: FAD synthase (EC 2.7.7.2); riboflavin kinase (EC 2.7.1.26). Genes: SAMN04487859_12066 (A0A1I5FJV3)
  FMN + ATP + H(+) = FAD + diphosphate [RHEA:17237]
  riboflavin + ATP = FMN + ADP + H(+) [RHEA:14357]

Pathway: FAD biosynthesis (cofactor biosynthesis) in Roseovarius lutimaris.
